Organism: Beta vulgaris subsp. vulgaris
Source: MapMan bin assignment (MapMan store resource 534)

Genes assigned to this bin (4):
bv4_071490_ewph bv_003270_tkam bv3_050080_yren bv5_107290_hfen

MapMan bin: Chromatin organisation > DNA methylation > RNA-independent DNA methylation > DNA chromomethylase (CMT)
Identifier: 12.5.2.4
Parent bin: Chromatin organisation > DNA methylation > RNA-independent DNA methylation
